L-arginine degradation via ADI pathway in Nocardioides scoriae

Class: Amino-acid degradation. Proteins placed by automatic annotation (unreviewed entries).

Sub-pathway: carbamoyl phosphate from L-arginine
Step 1 of 2: arginine deiminase (EC 3.5.3.6). Genes: arcA (SAMN04488570_2643, A0A1H1UXY6)
  L-arginine + H2O = L-citrulline + NH4(+) [RHEA:19597]
